Gut microbiome atlas model msp_0224: Citrate cycle (TCA cycle)
Organism: Prevotella copri 2 (metagenomic species pangenome msp_0224)
10 reactions.
The model file names no subsystems; reactions are grouped by the subsystem or pathway that their identifiers have in BiGG, VMH, KEGG or MetaCyc, so a group may be only a fragment of its pathway.

1. Oxalosuccinate:NADP+ oxidoreductase (decarboxylating) (rxn00199), EC 1.1.1.42
   H+ + Oxalosuccinate -> CO2 + 2-Oxoglutarate  (cytosol)

2. 2-oxoglutarate:ferredoxin oxidoreductase (decarboxylating) (rxn14048), EC 1.2.7.3
   CoA + 2-Oxoglutarate + 2 Oxidizedferredoxin -> CO2 + 2 H+ + Succinyl-CoA + 2 Reducedferredoxin  (cytosol)

3. (S)-malate:NAD+ oxidoreductase (rxn00248), EC 1.1.1.37
   NAD + L-Malate <-> NADH + Oxaloacetate + H+  (cytosol)

4. Pyruvate:carbon-dioxide ligase (ADP-forming) (rxn00250), EC 6.4.1.1
   ATP + Pyruvate + H2CO3 <-> ADP + Phosphate + Oxaloacetate + H+  (cytosol)

5. Citrate oxaloacetate-lyase ((pro-3S)-CH2COO- -> acetyl-CoA) (rxn00256), EC 2.3.3.1, 2.3.3.3, 4.1.3.7
   H2O + Acetyl-CoA + Oxaloacetate -> CoA + H+ + Citrate  (cytosol)

6. citrate hydro-lyase (rxn00974), EC 4.2.1.3, 4.2.1.4
   Citrate <-> H2O + cis-Aconitate  (cytosol)

7. isocitrate hydro-lyase (rxn01388), EC 4.2.1.3
   Isocitrate <-> H2O + cis-Aconitate  (cytosol)

8. (S)-Malate hydro-lyase (rxn00799), EC 4.2.1.2
   L-Malate <-> H2O + Fumarate  (cytosol)

9. Succinate:ubiquinone oxidoreductase (rxn06109), EC 1.3.5.1
   Succinate + Q <-> Fumarate + QH2  (cytosol)

10. Isocitrate:NADP+ oxidoreductase (decarboxylating) (rxn01387), EC 1.1.1.42
   NADPH + H+ + Oxalosuccinate -> NADP + Isocitrate  (cytosol)